Regulation of seed germination and coleoptile growth under submergence and normal gravity environment

Organism: Aegilops tauschii
Source: Plant Reactome R-ATA-9826782; GO: gravitropism (GO:0009630)

Inferred computationally, by protein orthology, from the curated rice pathway; names of forms and residue numbers follow that pathway's proteins.

Part of: Gravitropism under normal or artificial gravity environments

Steps (the source gives no order; links and order are inferred where one step's product is used by another):

Reaction 1: Expression of OSTCP18
Outputs: AET1Gv20802600
Takes place in: nucleoplasm
Followed by: step 2

Reaction 2: Expression of OSERF32
Outputs: LOC109780673
Takes place in: nucleoplasm
Activated by: AET1Gv20802600
Followed by: step 19

Reaction 3: Expression of EREBP129
Outputs: Homologues of EREBP129
Takes place in: nucleoplasm
Where:
  Homologues of EREBP129 = any of EREBP129 (LOC109787333), EREBP129 (LOC109786193)
Followed by: step 7

Reaction 4: Expression of OSH1
Outputs: AET4Gv20120200
Takes place in: nucleoplasm
Followed by: step 19

Reaction 5: Expression of OSH15
Outputs: OSH15 (LOC109766000)
Takes place in: nucleoplasm
Followed by: step 7

Reaction 6: Expression of PCF8
Outputs: PCF8 (AET5Gv20103700)
Takes place in: nucleoplasm
Followed by: step 7

Reaction 7: Expression of OSH71
Outputs: Homologues of OSH71
Takes place in: nucleoplasm
Activated by: Homologues of EREBP129 | PCF8 (AET5Gv20103700) | OSH15 (LOC109766000) | Homologues of OSH71
Where:
  Homologues of OSH71 = any of OSH71 (LOC109743750), OSH71 (LOC109763803)

Reaction 8: Expression of OSWRKY1
Outputs: LOC109771781
Takes place in: nucleoplasm
Followed by: step 19

Reaction 9: Expression of OSWRKY24
Outputs: LOC109739321
Takes place in: nucleoplasm
Followed by: step 19

Reaction 10: Expression of OSWRKY71
Outputs: LOC109778664
Takes place in: nucleoplasm
Followed by: step 19

Reaction 11: Expression of OSWRKY31
Outputs: LOC109760053
Takes place in: nucleoplasm
Followed by: step 19

Reaction 12: Expression of OSWRKY70
Outputs: AET1Gv20709800
Takes place in: nucleoplasm
Followed by: step 19

Reaction 13: Expression of OSWRKY74
Outputs: LOC109786466
Takes place in: nucleoplasm
Followed by: step 19

Reaction 14: Expression of RERJ1
Outputs: RERJ1 (LOC109745485)
Takes place in: nucleoplasm
Followed by: step 15

Reaction 15: RERJ1 homodimerization
Inputs: 2 RERJ1 (LOC109745485)
Outputs: RERJ1 homodimer
Takes place in: nucleoplasm
Where:
  RERJ1 homodimer = complex of 2 RERJ1 (LOC109745485)

Reaction 16: Expression of OSERF61
Outputs: LOC109733660
Takes place in: nucleoplasm
Followed by: step 17

Reaction 17: Expression of OSERF67
Outputs: LOC109781248
Takes place in: nucleoplasm
Activated by: LOC109781248 | LOC109733660

Reaction 18: Expression of NAC77
Outputs: NAC77 (AET5Gv20372500)
Takes place in: nucleoplasm
Followed by: step 19

Reaction 19: Expression of OSBBX6
Outputs: LOC109785394
Takes place in: nucleoplasm
Activated by: LOC109780673 | DREB1G (LOC109779342) | AET4Gv20120200 | NAC77 (AET5Gv20372500) | LOC109771781 | LOC109739321 | LOC109760053 | AET1Gv20709800 | LOC109778664 | LOC109786466

Reaction 20: LAZY1-BRXL complex formation
Inputs: LAZY1 (LOC109739857) + OsBRXL1 (AET6Gv20685900)
Outputs: LAZY1-BRXL1/4
Takes place in: plasma membrane
Where:
  LAZY1-BRXL1/4 = complex of LAZY1 (LOC109739857), OsBRXL1 (AET6Gv20685900)
Followed by: step 21

Reaction 21: Localization of LAZY1 in the nucleus
Inputs: LAZY1-BRXL1/4 [plasma membrane]
Outputs: LAZY1 (LOC109739857) [nucleoplasm] + OsBRXL1 (AET6Gv20685900) [cytosol]

Reaction 22: Expression of OsHyPRP16
Outputs: Homologues of OsHyPRP16
Takes place in: nucleoplasm
Where:
  Homologues of OsHyPRP16 = any of AET7Gv20040300, AET0Gv20064400, LOC109780603, AET7Gv20040900, AET0Gv20111300, AET7Gv20040700

Reaction 23: Expression of OsJMJ-C4
Outputs: AET1Gv20265300
Takes place in: nucleoplasm

Reaction 24: Expression of DCA1
Outputs: AET1Gv20368300
Takes place in: nucleoplasm

Reaction 25: Expression of Os01g0159300
Outputs: LOC109761166
Takes place in: nucleoplasm

Reaction 26: Expression of Os02g0646200
Outputs: LOC109785394
Takes place in: nucleoplasm

Reaction 27: Expression of Os02g0713700
Outputs: LOC109782287
Takes place in: nucleoplasm

Reaction 28: Expression of NH5
Outputs: NH5 (LOC109732579)
Takes place in: nucleoplasm

Reaction 29: Expression of OSERF20
Outputs: AET6Gv20662600
Takes place in: nucleoplasm

Reaction 30: Expression of OSCOL16
Outputs: LOC109740873
Takes place in: nucleoplasm

Reaction 31: Expression of OSMYB2
Outputs: LOC109783993
Takes place in: nucleoplasm

Reaction 32: Expression of OSMYB2P-1
Outputs: LOC109774416
Takes place in: nucleoplasm

Reaction 33: Expression of HOX12
Outputs: HOX12/ OsGT1 (LOC109743325)
Takes place in: nucleoplasm

Reaction 34: Expression of LAZY 1
Outputs: LAZY1 (LOC109739857)
Takes place in: nucleoplasm
Activated by: HSFA2D (AET4Gv20678400)

Reaction 35: Expression of OSMPH1
Outputs: OSMPH1 (LOC109773371)
Takes place in: nucleoplasm

Reaction 36: Expression of OSMYB55
Outputs: LOC109777217
Takes place in: nucleoplasm

Reaction 37: Expression of OsbHLH96
Outputs: LOC109738601
Takes place in: nucleoplasm

Reaction 38: Expression of OsYABBY6
Outputs: OsYABBY6 (LOC109787442)
Takes place in: nucleoplasm

Genes (44): AET0Gv20064400, AET0Gv20111300, AET1Gv20265300, AET1Gv20368300, AET1Gv20709800, AET1Gv20802600, AET4Gv20120200, AET4Gv20678400, AET5Gv20103700, AET5Gv20372500, AET6Gv20662600, AET6Gv20685900, AET7Gv20040300, AET7Gv20040700, AET7Gv20040900, LOC109732579, LOC109733660, LOC109738601, LOC109739321, LOC109739857, LOC109740873, LOC109743325, LOC109743750, LOC109745485, LOC109760053, LOC109761166, LOC109763803, LOC109766000, LOC109771781, LOC109773371, LOC109774416, LOC109777217, LOC109778664, LOC109779342, LOC109780603, LOC109780673, LOC109781248, LOC109782287, LOC109783993, LOC109785394, LOC109786193, LOC109786466, LOC109787333, LOC109787442